Organism: Arabidopsis thaliana

Inferred computationally, by protein orthology, from the curated rice pathway; names of forms and residue numbers follow that pathway's proteins.

Steps in order:

Step 1. 8-amino-7-oxononanoate synthase
Equation: pimeloyl-CoA + L-Ala -> 7-keto-8-aminopelargonate + CO2 + CoA-SH
Compartment: cytosol
Enzyme or catalyst: 8-amino-7-oxononanoate synthase, 8-amino-7-oxononanoate synthase activity (EC 2.3.1.47)
Where:
  L-Ala = L-alanine zwitterion
  7-keto-8-aminopelargonate = 8-amino-7-oxononanoic acid
  CoA-SH = coenzyme A(4-)
  8-amino-7-oxononanoate synthase = any of LCB1, Homologues of Threonine aldolase, Homologues of serine palmitoyltransferase 2 (LOC_OS11G31640.1)
  Homologues of Threonine aldolase = any of THA2, THA1
  Homologues of serine palmitoyltransferase 2 (LOC_OS11G31640.1) = any of SPT1, LCB2, AT3G48790
Next: step 2

Step 2. adenosylmethionine--8-amino-7-oxononanoate aminotransferase
Equation: 7-keto-8-aminopelargonate + AdoMet -> S-adenosyl-4-methylthio-2-oxobutanoate + 7,8-diaminopelargonate
Compartment: cytosol
Enzyme or catalyst: adenosylmethionine--8-amino-7-oxononanoate transaminase, S-adenosyl-L-methionine:8-amino-7-oxononanoate transaminase activity (EC 2.6.1.62)
Where:
  AdoMet = S-adenosyl-L-methionine zwitterion
  S-adenosyl-4-methylthio-2-oxobutanoate = S-adenosyl-4-methylthio-2-oxobutanoic acid
  7,8-diaminopelargonate = 7,8-diaminononanoic acid
  adenosylmethionine--8-amino-7-oxononanoate transaminase = any of POP2, Homologues of aminotransferase (LOC_OS05G39770.1), DELTA-OAT, BIO1
  Homologues of aminotransferase (LOC_OS05G39770.1) = any of AGT3, PYD4

Step 3. biotin synthase
Equation: a sulfurated sulfur donor + a sulfur donor + dethiobiotin -> an unsulfurated sulfur acceptor + 9-mercaptodethiobiotin
Compartment: cytosol
Enzyme or catalyst: BIO2, biotin synthase activity (EC 2.8.1.6)
Next: step 4

Step 4. biotin synthase
Equation: 9-mercaptodethiobiotin -> Btn
Compartment: cytosol
Enzyme or catalyst: BIO2, biotin synthase activity (EC 2.8.1.6)
Where:
  Btn = biotin

Participating genes (12): AGT3, AT3G48790, BIO1, BIO2, DELTA-OAT, LCB1, LCB2, POP2, PYD4, SPT1, THA1, THA2

Pathway: Biotin biosynthesis II
Plant Reactome R-ATH-1119610; GO: biotin biosynthetic process (GO:0009102)

Parent pathway: Cofactor biosyntheses